Fatty acid biosynthesis in Streptomyces luteolifulvus

Class: Lipid metabolism. Proteins placed by automatic annotation (unreviewed entries).

Member: beta-ketoacyl-[acyl-carrier-protein] synthase III (EC 2.3.1.180). Genes: fabH (F7R91_02780, A0A6H9V7I6), fabH (F7R91_08340, A0A6H9V8L2)
  malonyl-[ACP] + acetyl-CoA + H(+) = 3-oxobutanoyl-[ACP] + CO2 + CoA [RHEA:12080]
Member: 3-oxoacyl-[acyl-carrier-protein] reductase (EC 1.1.1.100). Genes: fabG (F7R91_38855, A0A6H9UP60)
  a (3R)-hydroxyacyl-[ACP] + NADP(+) = a 3-oxoacyl-[ACP] + NADPH + H(+) [RHEA:17397]
Member: beta-ketoacyl-[acyl-carrier-protein] synthase I (EC 2.3.1.41); beta-ketoacyl-[acyl-carrier-protein] synthase II (EC 2.3.1.179). Genes: fabF (F7R91_08350, A0A6H9V2I6)
  a fatty acyl-[ACP] + malonyl-[ACP] + H(+) = a 3-oxoacyl-[ACP] + holo-[ACP] + CO2 [RHEA:22836]
  (9Z)-hexadecenoyl-[ACP] + malonyl-[ACP] + H(+) = 3-oxo-(11Z)-octadecenoyl-[ACP] + holo-[ACP] + CO2 [RHEA:55040]
Other members. Genes: acpP (F7R91_08345, A0A6H9V680)
